Organism: Marisediminitalea alba. Proteins placed by automatic annotation (unreviewed entries).

Member: galactokinase (EC 2.7.1.6). Genes: galK (C6Y40_05560, A0A2S9VE47)
  alpha-D-galactose + ATP = alpha-D-galactose 1-phosphate + ADP + H(+) [RHEA:13553]
Member: UDP-glucose--hexose-1-phosphate uridylyltransferase (EC 2.7.7.12). Genes: C6Y40_05565 (A0A2S9VDR8)
  alpha-D-galactose 1-phosphate + UDP-alpha-D-glucose = alpha-D-glucose 1-phosphate + UDP-alpha-D-galactose [RHEA:13989]
Member: UDP-glucose 4-epimerase (EC 5.1.3.2). Genes: galE (C6Y40_09325, A0A2S9VBM8)
  UDP-alpha-D-glucose = UDP-alpha-D-galactose [RHEA:22168]

Pathway: galactose metabolism (carbohydrate metabolism) in Marisediminitalea alba.
